AGORA2 Comamonas terrigena FDAARGOS 394 pRIID 98: Phenylalanine metabolism
Organism: Comamonas terrigena FDAARGOS 394 pRIID 98
15 reactions and 18 genes.

- D-Erythrose 4-phosphate + Water + Phosphoenolpyruvate => 2-Dehydro-3-deoxy-D-arabino-heptonate 7-phosphate + hydrogenphosphate in the cytosol. 3-deoxy-D-arabino-heptulosonate 7-phosphate synthetase (EC 4.1.2.15), encoded by (CRM82_RS01650 or CRM82_RS20600) and unknown genes.
- 2-Dehydro-3-deoxy-D-arabino-heptonate 7-phosphate => 3-Dehydroquinate + hydrogenphosphate in the cytosol. 3-dehydroquinate synthase (EC 4.2.3.4), encoded by CRM82_RS06150.
- 3-Dehydroquinate => 3-Dehydroshikimate + Water in the cytosol. 3-dehydroquinate dehydratase, irreversible (EC 4.2.1.10), encoded by CRM82_RS09375.
- 3-Dehydroshikimate + proton + Nicotinamide adenine dinucleotide phosphate - reduced <=> Nicotinamide adenine dinucleotide phosphate + Shikimate in the cytosol. shikimate dehydrogenase (EC 1.1.1.25), encoded by CRM82_RS20635.
- ATP + Shikimate => ADP + proton + Shikimate 5-phosphate in the cytosol. shikimate kinase (EC 2.7.1.71), encoded by CRM82_RS20485.
- Phosphoenolpyruvate + Shikimate 5-phosphate <=> 5-O-(1-Carboxyvinyl)-3-phosphoshikimate + hydrogenphosphate in the cytosol. 3-phosphoshikimate 1-carboxyvinyltransferase (EC 2.5.1.19), encoded by CRM82_RS12225.
- 5-O-(1-Carboxyvinyl)-3-phosphoshikimate => chorismate + hydrogenphosphate in the cytosol. chorismate synthase (EC 4.2.3.5), encoded by CRM82_RS17920.
- Water + 2-Oxopent-4-enoate => 4-Hydroxy-2-oxopentanoate in the cytosol. 2-oxopent-4-enoate hydratase (EC 4.2.1.80), encoded by CRM82_RS03300.
- O2 + L-phenylalanine + 5,6,7,8-tetrahydrobiopterin => 6,7-dihydrobiopterin + Water + L-tyrosine in the cytosol. L-Phenylalanine,tetrahydrobiopterin:oxygen oxidoreductase (EC 1.14.16.1), encoded by CRM82_RS00385.
- 2-Oxoglutarate + L-phenylalanine <=> L-glutamate + keto-phenylpyruvate in the cytosol. Phenylalanine Transaminase (EC 2.6.1.1, 2.6.1.42, 2.6.1.5, 2.6.1.57, 2.6.1.58, 2.6.1.9), encoded by (unknown gene and CRM82_RS06330) or CRM82_RS12430.
- O2 + keto-phenylpyruvate => 2-Hydroxyphenylacetate + Carbon dioxide in the cytosol. Phenylpyruvate:Oxygen Oxidoreductase (Hydroxylating, Decarboxylating) (EC 1.13.11.27), encoded by CRM82_RS00380.
- O2 + L-phenylalanine + 5,6,7,8-tetrahydrobiopterin => 4a-hydroxytetrahydrobiopterin + L-tyrosine in the cytosol. L-Phenylalanine, Tetrahydrobiopterin:Oxygen Oxidoreductase (4-Hydroxylating), encoded by CRM82_RS00385.
- proton + L-phenylalanine => Carbon dioxide + 2-phenylethanamine in the cytosol. L-Phenylalanine Carboxy-Lyase (EC 4.1.1.28, 4.1.1.53), encoded by CRM82_RS11920.
- proton + Prephenate => Carbon dioxide + Water + keto-phenylpyruvate in the cytosol. prephenate dehydratase (EC 4.2.1.51), encoded by CRM82_RS12235.
- Pyrroloquinoline-quinone + Quinate => 3-Dehydroquinate + Reduced pyrroloquinoline-quinone in the cytosol. Quinate:pyrroloquinoline-quinone 5-oxidoreductase (EC 1.1.99.25), encoded by CRM82_RS20890 or CRM82_RS15995 or CRM82_RS12080.